Coenzyme metabolism > NAD/NADP biosynthesis > de-novo pathway
Aquilegia oxysepala, MapMan bin assignment (PLAZA 5.0)

Identifier: 7.9.1
Parent bin: Coenzyme metabolism > NAD/NADP biosynthesis
Child terms with annotated genes: Coenzyme metabolism > NAD/NADP biosynthesis > de-novo pathway > aspartate oxidase (1); Coenzyme metabolism > NAD/NADP biosynthesis > de-novo pathway > quinolinate synthase (1); Coenzyme metabolism > NAD/NADP biosynthesis > de-novo pathway > quinolinate phosphoribosyl transferase (1)

Coenzyme metabolism > NAD/NADP biosynthesis > de-novo pathway > aspartate oxidase (1):
Aqoxy7G01736

Coenzyme metabolism > NAD/NADP biosynthesis > de-novo pathway > quinolinate synthase (1):
Aqoxy5G03714

Coenzyme metabolism > NAD/NADP biosynthesis > de-novo pathway > quinolinate phosphoribosyl transferase (1):
Aqoxy1G00025
